trans, trans-farnesyl diphosphate biosynthesis

Organism: Cucumis melo
Source: MuskmelonCyc enzyme list, placed on PMN pathways by enzyme name (computationally predicted pathway/genome database)

Steps:
1. prenyl diphosphate <=> 3-methylbut-3-en-1-yl diphosphate (EC 5.3.3.2; IPPISOM-RXN)
   enzyme: isopentenyl-diphosphate Delta-isomerase, encoded by MELO3C023478.2, MELO3C023479.2, MELO3C010053.2, MELO3C008717.2
2. prenyl diphosphate + 3-methylbut-3-en-1-yl diphosphate => geranyl diphosphate + diphosphate (EC 2.5.1.1; GPPSYN-RXN)
   enzyme: geranyl diphosphate synthase, encoded by MELO3C007109.2, MELO3C013320.2, MELO3C024982.2
3. geranyl diphosphate + 3-methylbut-3-en-1-yl diphosphate => (2E,6E)-farnesyl diphosphate + diphosphate (EC 2.5.1.10; FPPSYN-RXN)
   enzyme: farnesyl diphosphate synthase, encoded by MELO3C024967.2, MELO3C024982.2
   follows step 1

Genes (8): MELO3C023478.2, MELO3C023479.2, MELO3C010053.2, MELO3C008717.2, MELO3C007109.2, MELO3C013320.2, MELO3C024982.2, MELO3C024967.2

Identifier: PWY-5123
Synonyms: FPP biosynthesis
Pathway class: All-Trans-Farnesyl-PP-Biosynthesis
Part of: superpathway of geranylgeranyldiphosphate biosynthesis I (via mevalonate); superpathway of geranylgeranyl diphosphate biosynthesis II (via MEP)
Linked pathways: prenyl diphosphate -> methylerythritol phosphate pathway I
Evidence in the reference record: experimental

Summary (from the reference record of this pathway):
General Information: Farnesyl pyrophosphate (FPP) is a crucial compound involved in the biosynthesis of a variety of terpenoids including sesquiterpenoids and sterols. Moreover, FPP is also used in posttranslational modifications of proteins (farnesylation) which is believed to act as a membrane attachment device. The biosynthesis of FPP is largely thought to occur in the cytosol where sesquiterpenoids and sterols are produced. This cytosolic FPP is synthesized from the condensation of DMAPP (dimethylallyl pyrophosphate) and two molecules of IPP (isopentenyl pyrophosphate) originating from the mevalonate pathway I [PMID 16179482, 11289612]. However, FPP is also found in other plant organelles (plastids and mitochondria [PMID 14630967, 16179482]) where IPP and DMAPP may also originate from the methylerythritol phosphate pathway I instead of the mevalonate pathway. The synthesis of FPP is the result of two head-to-tail condensation reactions: first GPP (geranyl pyrophosphate) is formed from the condensation of DMAPP and IPP; another IPP molecule is then added to form FPP.
